A KEGG organism pathway
Organism: Rhizobium indicum (Prokaryotes > Bacteria > Alphaproteobacteria > Rhizobium)
The steps and any description are KEGG's general ones. This genome's genes are matched to them by orthology.

## Reaction sequence 1
Step 1: D-Glucuronate <=> D-Fructuronate (R01482, EC 5.3.1.12). Catalysed by glucuronate isomerase: uxaC (FFM53_012835).
Step 2: D-Fructuronate <=> D-Mannonate. D-Mannonate + NAD+ <=> D-Fructuronate + NADH + H+ (R02454, EC 1.1.1.57). Catalysed by fructuronate reductase: FFM53_012840.
Step 3: D-Mannonate <=> 2-Dehydro-3-deoxy-D-gluconate. D-Mannonate <=> 2-Dehydro-3-deoxy-D-gluconate + H2O (R05606, EC 4.2.1.8). Catalysed by mannonate dehydratase: FFM53_001875, uxuA (FFM53_033600).
Step 4: 2-Dehydro-3-deoxy-D-gluconate <=> 2-Dehydro-3-deoxy-6-phospho-D-gluconate. ATP + 2-Dehydro-3-deoxy-D-gluconate <=> ADP + 2-Dehydro-3-deoxy-6-phospho-D-gluconate (R01541, EC 2.7.1.45). Catalysed by 2-dehydro-3-deoxygluconokinase: FFM53_019310.
Step 5: 2-Dehydro-3-deoxy-6-phospho-D-gluconate <=> Pyruvate + D-Glyceraldehyde 3-phosphate. 2-Dehydro-3-deoxy-6-phospho-D-gluconate <=> D-Glyceraldehyde 3-phosphate + Pyruvate (R05605, EC 4.1.2.14). Catalysed by 2-dehydro-3-deoxyphosphogluconate aldolase / (4S)-4-hydroxy-2-oxoglutarate aldolase: FFM53_016365.

## Further reactions
  UDP-glucose <=> UDP-glucuronate. UDP-glucose + H2O + 2 NAD+ <=> UDP-glucuronate + 2 NADH + 2 H+ (R00286, EC 1.1.1.22). Catalysed by UDPglucose 6-dehydrogenase: FFM53_018710.
  Xylitol <=> D-Xylulose. Xylitol + NAD+ <=> D-Xylulose + NADH + H+ (R01896, EC 1.1.1.14, 1.1.1.9). Catalysed by L-iditol 2-dehydrogenase: FFM53_035520; D-xylulose reductase: FFM53_029830.
  D-Xylulose <=> D-Xylulose 5-phosphate. ATP + D-Xylulose <=> ADP + D-Xylulose 5-phosphate (R01639, EC 2.7.1.17). Catalysed by xylulokinase: xylB (FFM53_016290).
  D-Glucose 1-phosphate => UDP-glucose. UTP + D-Glucose 1-phosphate <=> Diphosphate + UDP-glucose (R00289, EC 2.7.7.9). Catalysed by UTP--glucose-1-phosphate uridylyltransferase: galU (FFM53_016790).
  D-Galacturonate <=> D-Tagaturonate (R01983, EC 5.3.1.12). Catalysed by glucuronate isomerase: uxaC.
  3-Dehydro-L-gulonate => 3-Dehydro-L-gulonate 6-phosphate. 3-Dehydro-L-gulonate + ATP <=> 3-Dehydro-L-gulonate 6-phosphate + ADP (R07127, EC 2.7.1.53). Catalysed by L-xylulokinase: FFM53_025760, FFM53_026380.
  L-Xylulose <=> L-Xylulose 5-phosphate. ATP + L-Xylulose <=> ADP + L-Xylulose 5-phosphate (R01901, EC 2.7.1.53). Catalysed by L-xylulokinase: FFM53_025760, FFM53_026380.
  L-Xylulose <=> L-Xylulose 1-phosphate. ATP + L-Xylulose <=> ADP + L-Xylulose 1-phosphate (R01902, EC 2.7.1.5). Catalysed by rhamnulokinase: FFM53_009920.
  L-Xylulose <=> L-Lyxose (R01906, EC 5.3.1.-). Catalysed by L-rhamnose isomerase / sugar isomerase: rhaI (FFM53_029950).
  D-Xylonate <=> 2-Dehydro-3-deoxy-D-xylonate. D-Xylonate <=> 2-Dehydro-3-deoxy-D-xylonate + H2O (R02429, EC 4.2.1.82). Catalysed by xylonate dehydratase: FFM53_018150.
  2,5-Dioxopentanoate => 2-Oxoglutarate. 2,5-Dioxopentanoate + NADP+ + H2O <=> 2-Oxoglutarate + NADPH + H+ (R00264, EC 1.2.1.26). Catalysed by 2,5-dioxopentanoate dehydrogenase: FFM53_025560.
  2,5-Dioxopentanoate => 2-Oxoglutarate. 2,5-Dioxopentanoate + NAD+ + H2O <=> 2-Oxoglutarate + NADH + H+ (R11768, EC 1.2.1.-). Catalysed by alpha-ketoglutaric semialdehyde dehydrogenase: FFM53_019020.
  D-Xylose <=> D-Xylulose (R01432, EC 5.3.1.5). Catalysed by xylose isomerase: xylA (FFM53_016295).
  D-Xylulose <=> D-Lyxose (R01898, EC 5.3.1.15). Catalysed by D-lyxose ketol-isomerase: FFM53_009945.
  5-Dehydro-4-deoxy-D-glucuronate <=> (4S)-4,6-Dihydroxy-2,5-dioxohexanoate (R04383, EC 5.3.1.17). Catalysed by 4-deoxy-L-threo-5-hexosulose-uronate ketol-isomerase: kduI (FFM53_030475).
  4-Deoxy-L-threo-hex-4-enopyranuronate <=> 5-Dehydro-4-deoxy-D-glucuronate (R13196, EC 4.2.99.25). Catalysed by unsaturated pyranuronate lyase: FFM53_029855.
  2-Dehydro-3-deoxy-D-gluconate <=> (4S)-4,6-Dihydroxy-2,5-dioxohexanoate. 2-Dehydro-3-deoxy-D-gluconate + NAD+ <=> (4S)-4,6-Dihydroxy-2,5-dioxohexanoate + NADH + H+ (R01542, EC 1.1.1.127). Catalysed by 2-dehydro-3-deoxy-D-gluconate 5-dehydrogenase: kduD (FFM53_030470).
  D-Ribulose 5-phosphate <=> D-Xylulose 5-phosphate (R01529, EC 5.1.3.1). Catalysed by ribulose-phosphate 3-epimerase: FFM53_000575, FFM53_026060.
  D-Ribulose <=> D-Ribulose 5-phosphate. ATP + D-Ribulose <=> ADP + D-Ribulose 5-phosphate (R01526, EC 2.7.1.47). Catalysed by D-ribulokinase: FFM53_016110, FFM53_034720.
  D-Ribulose 1-phosphate <=> Glycerone phosphate + Glycolaldehyde (R12696, EC 4.1.2.17). Catalysed by L-fuculose-phosphate aldolase: FFM53_009910.
  L-Arabinose <=> L-Ribulose (R01761, EC 5.3.1.4). Catalysed by L-arabinose isomerase: FFM53_010025.
  Ribitol <=> D-Ribulose. Ribitol + NAD+ <=> D-Ribulose + NADH + H+ (R01895, EC 1.1.1.56). Catalysed by ribitol 2-dehydrogenase: FFM53_009965, FFM53_034890.

The pathway described above: Pentose and glucuronate interconversions - Rhizobium indicum
KEGG pathway rii00040
Class: Metabolism > Carbohydrate metabolism

## Modules complete in this genome
  Glucuronate degradation, glucuronate => pyruvate + glyceraldehyde-3P (M00061)
